Organism: Petunia axillaris
Source: MapMan bin assignment (PLAZA 5.0)

Genes assigned to this bin (2):
- Peaxi162Scf00019g00284
- Peaxi162Scf00024g00053

MapMan bin: Protein homeostasis > autophagy > nucleation complexes > auxiliary ATG6-stability component TRAF1
Identifier: 19.3.2.3
Parent bin: Protein homeostasis > autophagy > nucleation complexes
